UDP-alpha-D-xylose biosynthesis in Polaribacter glomeratus

Class: Nucleotide-sugar biosynthesis. Proteins placed by automatic annotation (unreviewed entries).

Other members. Genes: BTO16_13855 (A0A2S7WI01)
